Organism: Idiomarina tyrosinivorans. Proteins placed by automatic annotation (unreviewed entries).

Member: cytochrome-c oxidase (EC 7.1.1.9). Genes: ctaD (CWI84_03325, A0A432ZTP4), ccoN (CWI84_00725, A0A432ZTT0)
  4 Fe(II)-[cytochrome c] + O2 + 8 H(+)(in) = 4 Fe(III)-[cytochrome c] + 2 H2O + 4 H(+)(out) [RHEA:11436]
Other members. Genes: ccoP (CWI84_00740, A0A432ZTS5)

Pathway: oxidative phosphorylation (energy metabolism) in Idiomarina tyrosinivorans.
